sulfite oxidation IV

Organism: Zea mays B97
Source: MaizeGDB_E2P2_B97 E2P2 pathway table (computationally predicted pathway/genome database)

Steps:
1. sulfite + dioxygen + H2O => hydrogen peroxide + sulfate (EC 1.8.3.1; SULFITE-OXIDASE-RXN)
   enzyme: sulfite oxidase, encoded by Zm00018ab038440

Genes (1): Zm00018ab038440

Identifier: PWY-5326
Pathway class: Sulfite Oxidation
Evidence in the reference record: computational

Summary (from the reference record of this pathway):
General background: Sulfite is generated endogenously by the metabolism of sulfur-containing amino acids such as methionine and cysteine. In addition, sulfite is formed from sulfur dioxide, an environmental pollutant, and is provided exogenously, either as a constituent of certain fruits, or as a preservative in dried fruits, vegetables and wine [PMID 8586770] [PMID 16407262]. Sulfite in excess will cause damage to the organism, by breaking disulfide bridges (sulfitolysis), forming metabolic inhibitors such as hydroxysulfonates and interfere with the availability of essential cations required for nutrition. About the pathway: Sulfite oxidation is different in plants and animals. In vertebrates the role of sulfite oxidation lays in the detoxification of sulfite derived from the decomposition of sulfur-containing amino acids. Plants assimilate sulfur by reducing sulfate via sulfite to sulfide to form cysteine. One major point is the different location of sulfite oxidase (SO). The enzyme is found in vertebrates in the mitochondria whereas the plant SO has been localized to the peroxisome [PMID 15653809]. Sulfite oxidation constitutes a converse pathway to sulfate assimilation which has been found in chloroplasts. Therefore, peroxisomal sulfite detoxification solves the problem of having two counteracting pathways in the same cell compartment [PMID 16307306]. In contrast to its animal counterpart SO lacks the heme domain, hence being the only known Mo enzyme that possesses no other redox-active centers [PMID 11598126]. It has been demonstrated that the reaction catalyzed by sulfite oxidase involves the conversion of molecular oxygen into hydrogen peroxide [PMID 16407262]. While sulfite produced during the process of sulfate assimilation is fast converted into sulfide, SO has been discussed to serve as 'safety valve' to detoxify increased levels of sulfite [PMID 16307306] which would be harmful to plants. Under such conditions (high sulfite concentration) the catalase in the peroxisomes is inhibited and excess hydrogen peroxide adds sulfite oxidizing capacities in a non-enzymatically way, hence both enzymatic and non-enzymatic steps are involved in the sulfite oxidation in plants [PMID 16407262].
